Protoporphyrin-IX biosynthesis in Peptoclostridium acidaminophilum DSM 3953

Class: Porphyrin-containing compound metabolism. Proteins placed by automatic annotation (unreviewed entries).

Sub-pathway: 5-aminolevulinate from L-glutamyl-tRNA(Glu)
Step 1 of 2: glutamyl-tRNA reductase (EC 1.2.1.70). Genes: hemA (EAL2_808p01080, W8T7A9)
  (S)-4-amino-5-oxopentanoate + tRNA(Glu) + NADP(+) = L-glutamyl-tRNA(Glu) + NADPH + H(+) [RHEA:12344]
Step 2 of 2: glutamate-1-semialdehyde 2,1-aminomutase (EC 5.4.3.8). Genes: hemL (EAL2_808p01130, W8T7D7)
  (S)-4-amino-5-oxopentanoate = 5-aminolevulinate [RHEA:14265]

Sub-pathway: coproporphyrinogen-III from 5-aminolevulinate
Step 1 of 4: porphobilinogen synthase (EC 4.2.1.24). Genes: hemB (EAL2_808p01120, W8TIG8)
  2 5-aminolevulinate = porphobilinogen + 2 H2O + H(+) [RHEA:24064]
